NADH repair

Organism: Carica papaya
Source: PapayaCyc enzyme list, placed on PMN pathways by enzyme name (computationally predicted pathway/genome database)

Identifier: PWY-6938
Pathway class: Generation of Precursor Metabolites and Energy
Evidence in the reference record: computational

Summary (from the reference record of this pathway):
Studies in the 1950's have shown that glyceraldehyde 3-phosphate dehydrogenase slowly catalyzes the formation of a hydrated form of NADH, called NADHX, from NADH [PMID 13174589]. The equilibrium of this hydration reaction is in favor (100/1) of the hydrated form [PMID 3061454], making the reaction virtually irreversible. In addition, NADHX can be formed spontaneously from NADH under slightly acidic conditions.

NADHX and NADPHX are inhibitors of several dehydrogenases [PMID 9851831] and it is thus important to eliminate them. This is achieved by the enzyme ATP-dependent NAD(P)H-hydrate dehydratase which has been originally described from yeast [Meinhart56]. Upon identification of the yeast enzyme it was found that homologs are found in the overwhelming majority of eukaryotes and prokaryotes. The human and yeast enzymes also accept (S)-NADPHX, with higher maximal activity [PMID 21994945].

Since both (R)-NADHX and (S)-NADHX are formed, but ATP-dependent NAD(P)H-hydrate dehydratase can only accept the S-form, the R form needs to be epimerized to the S-form before it can converted back to NADH. This is achieved by the enzyme NADHX epimerase [PMID 21994945].

While the two enzymes are encoded by two different genes in yeast and humans, in Escherichia coli a single bifunctional protein (encoded by the YjeF gene) is responsible for catalyzing both reactions. However, that protein differs from the eukaryotic proteins by using ADP rather than ATP to drive the dehydration reaction [PMID 21994945].

Reactions in order:
1. NADH + H2O => (R)-NADHX (RXN-12754; spontaneous)
2. (R)-NADHX => (S)-NADHX (EC 5.1.99.6; RXN-12752)
   enzyme: NADHX epimerase, encoded by EVM.TU.SUPERCONTIG_36.204
3. NADH + H2O => (S)-NADHX (RXN-12753; spontaneous)
4. ATP + (S)-NADHX => H+ + phosphate + NADH + ADP (EC 4.2.1.93; 4.2.1.93-RXN)
   enzyme: ATP-dependent NADH-hydrate dehydratase, encoded by EVM.TU.SUPERCONTIG_147.5, EVM.TU.SUPERCONTIG_147.6, EVM.TU.SUPERCONTIG_147.7
   follows step 2

Genes (4): EVM.TU.SUPERCONTIG_36.204, EVM.TU.SUPERCONTIG_147.5, EVM.TU.SUPERCONTIG_147.6, EVM.TU.SUPERCONTIG_147.7
